Uptake reactions (Secondary metabolites) in Aspergillus oryzae
Subsystem of panAsp_v1 (panAsp-GEM), a genome-scale metabolic model of Aspergillus oryzae. It holds 1 reaction.

Boundary reactions, extracellular, closed by default: phenylacetaldehyde.